One subsystem of EMBL GEMs Micromonospora avicenniae DSM 45758, a genome-scale metabolic model of Micromonospora avicenniae DSM 45758: 13 reactions and 7 genes.
The model file names no subsystems; reactions are grouped by the subsystem or pathway that their identifiers have in BiGG, VMH, KEGG or MetaCyc, so a group may be only a fragment of its pathway.

1. Aldehyde dehydrogenase  propanal  NAD
   H2O + NAD+ + Propanal => 2 H+ + NADH + Propionate (n-C3:0)  (cytosol)
   Genes: WP_076471097.1

2. Aldehyde dehydrogenase  aminoacetaldehyde  NAD
   H2O + NAD+ + Aminoacetaldehyde => Glycine + H+ + NADH  (cytosol)
   Genes: WP_076471097.1

3. Aldehyde dehydrogenase  hexanal  NAD, EC 1.2.1.3, 1.2.1.36, 1.2.1.48
   H2O + NAD+ + Hexanal => 2 H+ + Hexanoate (n-C6:0) + NADH  (cytosol)
   Genes: WP_076471097.1

4. Arabinose reductase, EC 1.1.1.2, 1.1.1.21
   L-Arabinose + H+ + NADPH <=> NADP+ + L Arabinitol  (cytosol)
   Genes: WP_076470307.1

5. Galactarate dehydratase, EC 4.2.1.42
   D Galactarate => H2O + 5 Dehydro 4 deoxy D glucarate  (cytosol)
   Genes: WP_076473220.1

6. 5 dehydro 4 deoxyglucarate aldolase, EC 4.1.2.20
   5 Dehydro 4 deoxy D glucarate => Pyruvate + 2 Hydroxy 3 oxopropanoate  (cytosol)

7. 2 hydroxy 3 oxopropionate reductase  NAD, EC 1.1.1, 1.1.1.60
   (R)-Glycerate + NAD+ <=> H+ + NADH + 2 Hydroxy 3 oxopropanoate  (cytosol)

8. Glyoxalate carboligase, EC 4.1.1.47
   2 Glyoxylate + H+ => CO2 + 2 Hydroxy 3 oxopropanoate  (cytosol)
   Genes: WP_076469699.1

9. Gluconokinase, EC 2.7.1.12
   ATP + D Gluconate => 6-Phospho-D-gluconate + ADP + H+  (cytosol)
   Genes: WP_076473758.1

10. Alpha N arabinofuranosidase
   3 H2O + Alpha L Arabinan => 3 L-Arabinose  (extracellular space)
   Genes: WP_076466758.1

11. Methyl cis aconitase
   2-Methylcitrate <=> Methylisocitrate  (cytosol)

12. B phosphoglucomutase, EC 5.4.2.6
   Beta D glucose 6 phosphate <=> Beta D Glucose 1 phosphate  (cytosol)

13. Salicin 6 phosphate glucohydrolase, EC 3.2.1.86
   H2O + Salicin 6-phosphate => D-Glucose 6-phosphate + 2 Hydroxymethyl phenol  (cytosol)
   Genes: WP_076474009.1

Subsystem: Carbohydrates and related molecules